A KEGG organism pathway
Organism: Oryx dammah (scimitar-horned oryx) (Eukaryotes > Animals > Mammals > Artiodactyla)
Projected from a reference pathway through KEGG orthologs, so not all of it need apply to this organism.

Interactions and regulation (reference wiring, genes placed by orthology)
* NGF activates NTRK1 and NGFR by binding.
* NTRK1 activates KIDINS220, SH2B2, SH2B3/SH2B1, SHC1 group (SHC1, SHC2, SHC3, SHC4) and IRS1 by phosphorylation.
* NTRK1 activates FRS2 and PLCG1/PLCG2.
* NTRK1 binds GRB2, ABL1 and MATK.
* FRS2 binds CRK/CRKL.
* CRK/CRKL binds RAPGEF1.
* RAPGEF1 activates RAP1A/RAP1B.
* RAP1A/RAP1B activates BRAF.
* BRAF activates MAP2K1/MAP2K2/120860906 [MAP2K1].
* MAP2K1/MAP2K2/120860906 [MAP2K1] activates MAPK1/MAPK3/120882996 [ERK] by phosphorylation.
* MAPK1/MAPK3/120882996 [ERK] activates RPS6KA1 group (RPS6KA1, RPS6KA2, RPS6KA6, RPS6KA3) and RPS6KA5/120861697 [RPS6KA5] by phosphorylation.
* MAPK1/MAPK3/120882996 [ERK] inhibits HRAS/KRAS/NRAS by phosphorylation.
* HRAS/KRAS/NRAS activates RAF1/BRAF and PIK3R2 group (PIK3R2, PIK3R1, PIK3CB, PIK3CA, PIK3CD, 120856226 [PIK3R1_2_3]).
* HRAS/KRAS/NRAS indirectly activates MAP3K3.
* HRAS/KRAS/NRAS indirectly activates MAPK12 group (MAPK12, MAPK11, MAPK13, MAPK14) by phosphorylation.
* MAP3K3 activates 120852514 [MAP2K5]/120860892 [MAP2K5] by phosphorylation.
* 120852514 [MAP2K5]/120860892 [MAP2K5] activates MAPK7 by phosphorylation.
* MAPK7 activates RPS6KA1 group by phosphorylation.
* RPS6KA1 group activates ATF4 by phosphorylation.
* RPS6KA1 group inhibits HRAS/KRAS/NRAS by phosphorylation.
* ATF4 induces expression of BCL2.
* RAF1/BRAF activates MAP2K1/MAP2K2/120860906 [MAP2K1] by phosphorylation.
* MAPK12 group activates MAPKAPK2 by phosphorylation.
* MAPKAPK2 activates ATF4.
* PIK3R2 group activates AKT2/AKT1/AKT3 and PDPK1 via Phosphatidylinositol-3,4,5-trisphosphate.
* PDPK1 activates AKT2/AKT1/AKT3.
* AKT2/AKT1/AKT3 indirectly phosphorylates NFKBIB/NFKBIA/NFKBIE.
* AKT2/AKT1/AKT3 inhibits FOXO3, BAD and GSK3B by phosphorylation.
* FOXO3 induces expression of FASLG.
* NFKBIB/NFKBIA/NFKBIE dissociates from NFKB1/RELA.
* RPS6KA5/120861697 [RPS6KA5] activates ATF4 by phosphorylation.
* KIDINS220 binds CRK/CRKL.
* SH2B3/SH2B1 binds GRB2.
* GRB2 binds SOS1/SOS2 and PTPN11/120880615 [PTPN11].
* PTPN11/120880615 [PTPN11] binds PIK3R2 group.
* SOS1/SOS2 activates HRAS/KRAS/NRAS.
* SH2B2 binds GRB2.
* IRS1 activates PIK3R2 group.
* SHC1 group binds GAB1 and GRB2.
* GAB1 binds PIK3R2 group.
* PLCG1/PLCG2 activates PRKCD via Diacylglycerol.
* PLCG1/PLCG2 activates CALM2 group (CALM2, CALM1, CALM3, CALML6, 120852515 [CALM], 120853084 [CALM], 120858425 [CALM], 120860890 [CALM], 120869481 [CALM], 120879484 [CALM]) via Calcium cation.
* CALM2 group activates CAMK2D group (CAMK2D, CAMK2A, CAMK2G, CAMK2B, CAMK4).
* CAMK2D group indirectly activates ATF4.
* PRKCD activates MAP2K1/MAP2K2/120860906 [MAP2K1].
* NGFR binds ARHGDIG/ARHGDIB/ARHGDIA, PRDM4, MAGED1, TRAF6, ZNF274, RIPK2, IRAK1 group (IRAK1, IRAK2, IRAK3, IRAK4, 120861265 [IRAK4]) and SORT1.
* NGFR inhibits RHOA.
* NGFR activates CDC42, RAC1 and 120881356 [BEX3].
* NGFR inhibits PIK3R2 group via N-Acylsphingosine.
* ARHGDIG/ARHGDIB/ARHGDIA activates RHOA.
* TRAF6 ubiquitinates ZNF274.
* TRAF6 activates MAPK10/MAPK9/MAPK8.
* MAPK10/MAPK9/MAPK8 activates JUN and TP53.
* TP53 activates BAX.
* 120881356 [BEX3] binds YWHAE.
* RAC1 activates MAP3K1 and MAP3K5.
* MAP3K5 activates MAP2K7.
* MAP2K7 activates MAPK10/MAPK9/MAPK8.
* MAP3K1 activates MAP2K7.
* CDC42 activates MAP3K1 and MAP3K5.
* BDNF activates NTRK2 and NGFR by binding.
* NTRK2 activates SH2B2, SH2B3/SH2B1, SHC1 group and IRS1 by phosphorylation.
* NTRK2 binds GRB2, ABL1 and MATK.
* NTRK2 activates PLCG1/PLCG2.
* NTF4 activates NTRK2 and NGFR by binding.
* NTF3 activates NTRK1, NTRK2, NTRK3 and NGFR by binding.
* NTRK3 activates SH2B2, SH2B3/SH2B1, SHC1 group and IRS1 by phosphorylation.
* NTRK3 binds GRB2, ABL1 and MATK.
* NTRK3 activates PLCG1/PLCG2.
* TP73 inhibits TP53.
* The complex of IRAK1 group + TRAF6 indirectly activates IKBKB.
* IKBKB phosphorylates NFKBIB/NFKBIA/NFKBIE.

Genes
* PIK3CB (120857849): phosphatidylinositol 4,5-bisphosphate 3-kinase catalytic subunit beta isoform [K00922; EC 2.7.1.153]
* PIK3CA (120871400): phosphatidylinositol 4,5-bisphosphate 3-kinase catalytic subunit alpha isoform [K00922; EC 2.7.1.153]
* PIK3CD (120880186): phosphatidylinositol 4,5-bisphosphate 3-kinase catalytic subunit delta isoform isoform X1 [K00922; EC 2.7.1.153]
* PLCG1 (120869330): 1-phosphatidylinositol 4,5-bisphosphate phosphodiesterase gamma-1 isoform X1 [K01116; EC 3.1.4.11]
* BAD (120874698): Bcl-2-antagonist of cell death [K02158]
* BAX (120872170): apoptosis regulator BAX isoform X1 [K02159]
* BCL2 (120880862): apoptosis regulator Bcl-2 [K02161]
* CALM2 (120851742): calmodulin-2 [K02183]
* 120852515: calmodulin-like protein 4 isoform X1 [K02183]
* 120853084: calmodulin-1 [K02183]
* CALM1 (120853545): calmodulin-1 isoform X1 [K02183]
* 120858425: calmodulin-1-like [K02183]
* 120860890: calmodulin-like protein 4 isoform X1 [K02183]
* 120869481: calmodulin-like [K02183]
* CALM3 (120872248): calmodulin-3 [K02183]
* 120879484: calmodulin-1-like [K02183]
* CALML6 (120879826): LOW QUALITY PROTEIN: calmodulin-like protein 6 [K02183]
* NFKB1 (120861869): nuclear factor NF-kappa-B p105 subunit isoform X1 [K02580]
* NFKBIB (120872421): NF-kappa-B inhibitor beta [K02581]
* NGF (120856034): beta-nerve growth factor [K02582]
* NGFR (120867310): tumor necrosis factor receptor superfamily member 16 [K02583]
* 120856226: phosphatidylinositol 3-kinase regulatory subunit gamma [K02649]
* PIK3R2 (120864210): phosphatidylinositol 3-kinase regulatory subunit beta isoform X1 [K02649]
* PIK3R1 (120879604): phosphatidylinositol 3-kinase regulatory subunit alpha isoform X1 [K02649]
* HRAS (120874214): GTPase HRas isoform X1 [K02833]
* GSK3B (120871233): glycogen synthase kinase-3 beta isoform X1 [K03083; EC 2.7.11.26]
* SOS1 (120851694): son of sevenless homolog 1 isoform X1 [K03099]
* SOS2 (120853124): son of sevenless homolog 2 [K03099]
* TRAF6 (120876881): TNF receptor-associated factor 6 [K03175; EC 2.3.2.27]
* NTRK1 (120855667): high affinity nerve growth factor receptor [K03176; EC 2.7.10.1]
* RAP1A (120856682): ras-related protein Rap-1A [K04353]
* BDNF (120876831): brain-derived neurotrophic factor [K04355]
* NTF3 (120858702): neurotrophin 3 [K04356]
* NTRK2 (120866819): BDNF/NT-3 growth factors receptor isoform X1 [K04360; EC 2.7.10.1]
* GRB2 (120866765): growth factor receptor-bound protein 2 [K04364]
* BRAF (120877657): serine/threonine-protein kinase B-raf isoform X1 [K04365; EC 2.7.11.1]
* RAF1 (120868108): RAF proto-oncogene serine/threonine-protein kinase isoform X1 [K04366; EC 2.7.11.1]
* MAP2K1 (120852527): dual specificity mitogen-activated protein kinase kinase 1 isoform X1 [K04368; EC 2.7.12.2]
* 120860906: dual specificity mitogen-activated protein kinase kinase 1 isoform X1 [K04368; EC 2.7.12.2]
* MAP2K2 (120864821): dual specificity mitogen-activated protein kinase kinase 2 isoform X1 [K04369; EC 2.7.12.2]
* MAPK1 (120871418): mitogen-activated protein kinase 1 [K04371; EC 2.7.11.24]
* MAPK3 (120876943): mitogen-activated protein kinase 3 [K04371; EC 2.7.11.24]
* 120882996: mitogen-activated protein kinase 1-like [K04371; EC 2.7.11.24]
* RPS6KA1 (120855035): ribosomal protein S6 kinase alpha-1 isoform X1 [K04373; EC 2.7.11.1]
* RPS6KA2 (120862994): ribosomal protein S6 kinase alpha-2 isoform X1 [K04373; EC 2.7.11.1]
* RPS6KA6 (120881901): ribosomal protein S6 kinase alpha-6 isoform X1 [K04373; EC 2.7.11.1]
* RPS6KA3 (120882301): ribosomal protein S6 kinase alpha-3 isoform X1 [K04373; EC 2.7.11.1]
* ATF4 (120857618): cyclic AMP-dependent transcription factor ATF-4 [K04374]
* FASLG (120880243): tumor necrosis factor ligand superfamily member 6 [K04389]
* RAC1 (120856144): ras-related C3 botulinum toxin substrate 1 [K04392]
* CDC42 (120855017): cell division control protein 42 homolog isoform X1 [K04393]
* MAP3K1 (120879530): mitogen-activated protein kinase kinase kinase 1 [K04416; EC 2.7.11.25]
* MAP3K3 (120866946): mitogen-activated protein kinase kinase kinase 3 isoform X1 [K04421; EC 2.7.11.25]
* MAP3K5 (120863070): mitogen-activated protein kinase kinase kinase 5 [K04426; EC 2.7.11.25]
* MAP2K7 (120863895): dual specificity mitogen-activated protein kinase kinase 7 isoform X1 [K04431; EC 2.7.12.2]
* CRK (120866233): adapter molecule crk isoform X1 [K04438]
* CRKL (120871323): crk-like protein [K04438]
* MAPK10 (120861535): mitogen-activated protein kinase 10 isoform X1 [K04440; EC 2.7.11.24]
* MAPK9 (120864358): mitogen-activated protein kinase 9 isoform X1 [K04440; EC 2.7.11.24]
* MAPK8 (120865345): mitogen-activated protein kinase 8 isoform X1 [K04440; EC 2.7.11.24]
* MAPK12 (120857807): mitogen-activated protein kinase 12 [K04441; EC 2.7.11.24]
* MAPK11 (120857808): mitogen-activated protein kinase 11 isoform X1 [K04441; EC 2.7.11.24]
* MAPK13 (120870210): mitogen-activated protein kinase 13 isoform X1 [K04441; EC 2.7.11.24]
* MAPK14 (120870211): mitogen-activated protein kinase 14 isoform X1 [K04441; EC 2.7.11.24]
* MAPKAPK2 (120879875): MAP kinase-activated protein kinase 2 [K04443; EC 2.7.11.1]
* RPS6KA5 (120853536): ribosomal protein S6 kinase alpha-5 isoform X1 [K04445; EC 2.7.11.1]
* 120861697: LOW QUALITY PROTEIN: ribosomal protein S6 kinase alpha-5-like [K04445; EC 2.7.11.1]
* JUN (120857086): transcription factor AP-1 [K04448]
* TP53 (120866037): cellular tumor antigen p53 isoform X1 [K04451]
* AKT2 (120872394): RAC-beta serine/threonine-protein kinase isoform X1 [K04456; EC 2.7.11.1]
* AKT1 (120875130): RAC-alpha serine/threonine-protein kinase [K04456; EC 2.7.11.1]
* AKT3 (120880303): RAC-gamma serine/threonine-protein kinase isoform X1 [K04456; EC 2.7.11.1]
* 120852514: dual specificity mitogen-activated protein kinase kinase 5 isoform X1 [K04463; EC 2.7.12.2]
* 120860892: dual specificity mitogen-activated protein kinase kinase 5 isoform X1 [K04463; EC 2.7.12.2]
* MAPK7 (120867405): mitogen-activated protein kinase 7 isoform X1 [K04464; EC 2.7.11.24]
* PSEN1 (120852739): presenilin-1 isoform X1 [K04505; EC 3.4.23.-]
* RHOA (120868267): transforming protein RhoA [K04513]
* CAMK2D (120861703): calcium/calmodulin-dependent protein kinase type II subunit delta isoform X1 [K04515; EC 2.7.11.17]
* CAMK2A (120863412): calcium/calmodulin-dependent protein kinase type II subunit alpha isoform X1 [K04515; EC 2.7.11.17]
* CAMK2G (120865286): calcium/calmodulin-dependent protein kinase type II subunit gamma isoform X1 [K04515; EC 2.7.11.17]
* CAMK2B (120877497): calcium/calmodulin-dependent protein kinase type II subunit beta isoform X1 [K04515; EC 2.7.11.17]
* PSEN2 (120880328): presenilin 2 [K04522; EC 3.4.23.-]
* IRAK1 (120881806): interleukin-1 receptor-associated kinase 1 [K04730; EC 2.7.11.1]
* IRAK2 (120867721): interleukin-1 receptor-associated kinase-like 2 [K04731; EC 2.7.11.1]
* IRAK3 (120857701): interleukin-1 receptor-associated kinase 3 [K04732; EC 2.7.11.1]
* IRAK4 (120857909): interleukin-1 receptor-associated kinase 4 isoform X1 [K04733; EC 2.7.11.1]
* 120861265: interleukin-1 receptor-associated kinase 4 isoform X1 [K04733; EC 2.7.11.1]
* NFKBIA (120875083): NF-kappa-B inhibitor alpha [K04734]
* RELA (120874649): transcription factor p65 [K04735]
* NTRK3 (120875661): NT-3 growth factor receptor isoform X1 [K05101; EC 2.7.10.1]
* PLCG2 (120873247): 1-phosphatidylinositol 4,5-bisphosphate phosphodiesterase gamma-2 [K05859; EC 3.1.4.11]
* CAMK4 (120863455): calcium/calmodulin-dependent protein kinase type IV [K05869; EC 2.7.11.17]
* NFKBIE (120870082): NF-kappa-B inhibitor epsilon [K05872]
* PRKCD (120868385): protein kinase C delta type isoform X1 [K06068; EC 2.7.11.13]
* PDPK1 (120873714): 3-phosphoinositide-dependent protein kinase 1 [K06276; EC 2.7.11.1]
* RAPGEF1 (120852113): Rap guanine nucleotide exchange factor 1 [K06277]
* SHC1 (120855734): SHC-transforming protein 1 [K06279]
* ABL1 (120852101): tyrosine-protein kinase ABL1 isoform X1 [K06619; EC 2.7.10.2]
* YWHAE (120866234): 14-3-3 protein epsilon isoform X1 [K06630]
* SH2B2 (120878874): SH2B adapter protein 2 [K07193]
* IKBKB (120865846): inhibitor of nuclear factor kappa-B kinase subunit beta isoform X1 [K07209; EC 2.7.11.10]
* PTPN11 (120871132): tyrosine-protein phosphatase non-receptor type 11 isoform X1 [K07293; EC 3.1.3.48]
* 120880615: tyrosine-protein phosphatase non-receptor type 11-like isoform X1 [K07293; EC 3.1.3.48]
* KRAS (120858492): GTPase KRas isoform X1 [K07827]
* NRAS (120856043): GTPase NRas [K07828]
* RAP1B (120857713): ras-related protein Rap-1b [K07836]
* RIPK2 (120878516): receptor-interacting serine\/threonine-protein kinase 2 isoform X1 [K08846; EC 2.7.11.1]
* MATK (120864814): megakaryocyte-associated tyrosine-protein kinase isoform X1 [K08888; EC 2.7.10.2]
* FOXO3 (120862529): forkhead box protein O3 [K09408]
* GAB1 (120870896): GRB2-associated-binding protein 1 [K09593]
* TP73 (120880666): tumor protein p73 isoform X1 [K10148]
* SORT1 (120856739): sortilin isoform X1 [K12388]
* NTF4 (120872158): neurotrophin 4 [K12457]
* ZNF274 (120872994): zinc finger protein 274 [K12458]
* SH2B3 (120871041): SH2B adaptor protein 1/3 [K12459]
* SH2B1 (120876691): SH2B adaptor protein 1/3 [K12459]
* KIDINS220 (120851895): ankyrin repeat-rich membrane spanning protein [K12460]
* FRS2 (120857719): fibroblast growth factor receptor substrate 2 [K12461]
* ARHGDIG (120854905): rho GDP-dissociation inhibitor 3 [K12462]
* ARHGDIB (120858895): LOW QUALITY PROTEIN: rho GDP-dissociation inhibitor 2 [K12462]
* ARHGDIA (120866881): rho GDP-dissociation inhibitor 1 [K12462]
* PRDM4 (120858606): PR domain zinc finger protein 4 [K12463; EC 2.1.1.-]
* MAGED1 (120882149): melanoma-associated antigen D1 [K12464]
* 120881356: protein BEX3 [K12465]
* IRS1 (120854447): insulin receptor substrate 1 [K16172]
* SHC2 (120864498): SHC-transforming protein 2 [K17447]
* SHC3 (120861915): SHC-transforming protein 3 [K17448]
* SHC4 (120852962): SHC-transforming protein 4 [K17449]

This pathway is Neurotrophin signaling pathway - Oryx dammah (scimitar-horned oryx).
KEGG pathway oda04722
Class: Organismal Systems > Nervous system
